# Vesicle trafficking > post-Golgi trafficking > target membrane fusion

Organism: Prasinoderma coloniale
Source: MapMan bin assignment (PLAZA 5.0)

Vesicle trafficking > post-Golgi trafficking > target membrane fusion > membrane fusion complexes (20):
- PRCOL_00000207
- PRCOL_00000446
- PRCOL_00001687
- PRCOL_00001816
- PRCOL_00002081
- PRCOL_00002098
- PRCOL_00002322
- PRCOL_00002408
- PRCOL_00002750
- PRCOL_00002987
- PRCOL_00002993
- PRCOL_00003303
- PRCOL_00003995
- PRCOL_00004017
- PRCOL_00004763
- PRCOL_00005815
- PRCOL_00006355
- PRCOL_00006375
- PRCOL_00006633
- PRCOL_00006690

Vesicle trafficking > post-Golgi trafficking > target membrane fusion > regulation (5):
PRCOL_00002992, PRCOL_00003824, PRCOL_00004050, PRCOL_00004327, PRCOL_00004338

Identifier: 22.3.5
Parent bin: Vesicle trafficking > post-Golgi trafficking
Child terms with annotated genes: Vesicle trafficking > post-Golgi trafficking > target membrane fusion > membrane fusion complexes (20); Vesicle trafficking > post-Golgi trafficking > target membrane fusion > regulation (5)
